Cyanoamino acid metabolism - Vibrio neocaledonicus
KEGG pathway vnl00460
Organism: Vibrio neocaledonicus (Prokaryotes > Bacteria > other Gammaproteobacteria > Vibrio)
Derived from the reference map by orthology, which does not show that the pathway is active here.
Only part of this genome's gene assignments is listed here.
Class: Metabolism > Metabolism of other amino acids

Reactions
- L-Asparagine => L-Aspartate. L-Asparagine + H2O <=> L-Aspartate + Ammonia (R00485, EC 3.5.1.1). Catalysed by L-asparaginase: D3H41_11755, D3H41_20795; L-asparaginase / beta-aspartyl-peptidase: D3H41_15110.
- 3-Cyano-L-alanine => gamma-Glutamyl-beta-cyanoalanine. 3-Cyano-L-alanine + L-Glutamate <=> gamma-Glutamyl-beta-cyanoalanine + H2O (R03970, EC 2.3.2.2). Catalysed by gamma-glutamyltranspeptidase / glutathione hydrolase: ggt (D3H41_01925), ggt (D3H41_16335).
- 3-Aminopropiononitrile => gamma-Glutamyl-beta-aminopropiononitrile. 3-Aminopropiononitrile + L-Glutamate <=> gamma-Glutamyl-beta-aminopropiononitrile + H2O (R03971, EC 2.3.2.2). Catalysed by gamma-glutamyltranspeptidase / glutathione hydrolase: ggt.
- Glycine <=> L-Serine. 5,10-Methylenetetrahydrofolate + Glycine + H2O <=> Tetrahydrofolate + L-Serine (R00945, EC 2.1.2.1). Catalysed by glycine hydroxymethyltransferase: D3H41_03580, D3H41_18730.
